4-hydroxyphenylpyruvate biosynthesis

Organism: Coccomyxa subellipsoidea C-169
Source: CsubellipsoideaCyc 1.0 (computationally predicted pathway/genome database)

Identifier: PWY-5886
Pathway class: Aromatic Compound Biosynthesis
Linked pathways: 4-hydroxyphenylpyruvate -> plastoquinol-9 biosynthesis I -> vitamin E biosynthesis (tocopherols); L-tyrosine -> L-tyrosine biosynthesis II
Evidence: curator inference

Summary:
Supporting evidence for this pathway in Coccomyxa subellipsoidea C-169: This pathway is on the list of Ubiquitous Plant Pathways, which includes pathways that are thought to be present in all or most land plants. 

Summary from MetaCyc:

The conversion of L-tyrosine to 4-hydroxyphenylpyruvate by an aminotransferase is a common reaction, found in most organisms. In some organisms it is part of degradative pathways (as in L-tyrosine degradation I) while in others it is part of biosynthetic pathways (as in plastoquinol-9 biosynthesis I).

4-hydroxyphenylpyruvate is an central precursor, which is used for the synthesis of primary metabolites such as plastoquinone-9 and vitamin E, both important quinones found in all oxygenic photosynthetic organisms, as well as secondary metabolites, such as rosmarinate.

Reaction steps:
1. L-tyrosine + 2-oxoglutarate <=> 4-hydroxyphenylpyruvate + L-glutamate (EC 2.6.1.57, 2.6.1.5; TYROSINE-AMINOTRANSFERASE-RXN)
   no enzyme is linked to this step in the database
